A KEGG organism pathway
Organism: Aggregatimonas sangjinii (Prokaryotes > Bacteria > Bacteroidota > Aggregatimonas)
Derived from the reference map by orthology, which does not show that the pathway is active here.

Reaction sequence 1:
(1) D-Fructose 6-phosphate <=> D-Mannose 6-phosphate. D-Mannose 6-phosphate <=> D-Fructose 6-phosphate (R00772, EC 5.3.1.8). Catalysed by mannose-6-phosphate isomerase: FGM00_03650.
(2) D-Mannose 6-phosphate <=> D-Mannose 1-phosphate (R01818, EC 5.4.2.8). Catalysed by phosphomannomutase: glmM (FGM00_07750).
(3) D-Mannose 1-phosphate => GDP-mannose. GTP + D-Mannose 1-phosphate <=> Diphosphate + GDP-mannose (R00885, EC 2.7.7.13). Catalysed by mannose-1-phosphate guanylyltransferase: FGM00_01895.

Reaction sequence 2:
(1) GDP-mannose => GDP-4-dehydro-6-deoxy-D-mannose. GDP-mannose <=> GDP-4-dehydro-6-deoxy-D-mannose + H2O (R00888, EC 4.2.1.47). Catalysed by GDPmannose 4,6-dehydratase: gmd (FGM00_01245).
(2) GDP-4-dehydro-6-deoxy-D-mannose => GDP-L-fucose. GDP-L-fucose + NADP+ <=> GDP-4-dehydro-6-deoxy-D-mannose + NADPH + H+ (R05692, EC 1.1.1.271). Catalysed by GDP-L-fucose synthase: FGM00_01240.

Further reactions:
  D-Fructose => D-Fructose 6-phosphate. ATP + D-Fructose <=> ADP + D-Fructose 6-phosphate (R00760, EC 2.7.1.4). Catalysed by fructokinase: FGM00_18870.
  D-Fructose 6-phosphate => D-Fructose 1,6-bisphosphate. ATP + D-Fructose 6-phosphate <=> ADP + D-Fructose 1,6-bisphosphate (R00756, EC 2.7.1.11). Catalysed by 6-phosphofructokinase 1: pfkA (FGM00_05830).
  D-Fructose 1,6-bisphosphate => D-Fructose 6-phosphate. D-Fructose 1,6-bisphosphate + H2O <=> D-Fructose 6-phosphate + Orthophosphate (R00762, EC 3.1.3.11). Catalysed by fructose-1,6-bisphosphatase I: FGM00_15290.
  D-Fructose 1,6-bisphosphate <=> D-Glyceraldehyde 3-phosphate. D-Fructose 1,6-bisphosphate <=> Glycerone phosphate + D-Glyceraldehyde 3-phosphate (R01068, EC 4.1.2.13). Catalysed by fructose-bisphosphate aldolase, class II: fbaA (FGM00_02740).
  D-Glyceraldehyde 3-phosphate <=> Glycerone phosphate (R01015, EC 5.3.1.1). Catalysed by triosephosphate isomerase (TIM): FGM00_12470.
  D-Fructose 1-phosphate <=> Glycerone phosphate + D-Glyceraldehyde (R02568, EC 4.1.2.13). Catalysed by fructose-bisphosphate aldolase, class II: fbaA.
  1,4-beta-D-Mannan => D-Mannose. 1,4-beta-D-Mannan + (n-1) H2O <=> n D-Mannose (R01332, EC 3.2.1.78). Catalysed by mannan endo-1,4-beta-mannosidase: FGM00_15480.
  Fructan => D-Fructose. Fructan(n+1) + H2O <=> D-Fructose + Fructan(n) (R00879, EC 3.2.1.80). Catalysed by fructan beta-fructosidase: FGM00_00665.
  L-Rhamnose <=> L-Rhamnulose (R02437, EC 5.3.1.14). Catalysed by L-rhamnose isomerase / sugar isomerase: FGM00_05460.
  alpha-D-Glucose <=> D-Fructose (R00878, EC 5.3.1.5). Catalysed by xylose isomerase: xylA (FGM00_00295).
  D-Allose 6-phosphate <=> D-Allulose 6-phosphate (R09030, EC 5.3.1.6). Catalysed by ribose 5-phosphate isomerase B: FGM00_17915.
  Mannitol <=> D-Fructose. Mannitol + NAD+ <=> D-Fructose + NADH + H+ (R00868, EC 1.1.1.67). Catalysed by mannitol 2-dehydrogenase: FGM00_07225.

Name of this pathway: Fructose and mannose metabolism - Aggregatimonas sangjinii
KEGG pathway asag00051
Class: Metabolism > Carbohydrate metabolism

Modules complete in this genome:
  GDP-L-Fuc biosynthesis, GDP-Man => GDP-L-Fuc (M01016)
  GDP-Man biosynthesis, Fru-6P => GDP-Man (M01000)
